Organism: Palaeococcus pacificus DY20341. Proteins placed by automatic annotation (unreviewed entries).

Sub-pathway: L-proline from L-glutamate 5-semialdehyde
Step 1 of 1: pyrroline-5-carboxylate reductase (EC 1.5.1.2). Genes: proC (PAP_03925, A0A075LTC5)
  L-proline + NAD(+) = (S)-1-pyrroline-5-carboxylate + NADH + 2 H(+) [RHEA:14105]
  L-proline + NADP(+) = (S)-1-pyrroline-5-carboxylate + NADPH + 2 H(+) [RHEA:14109]

Pathway: L-proline biosynthesis (amino-acid biosynthesis) in Palaeococcus pacificus DY20341.
